KDO(2)-lipid A biosynthesis in Escherichia coli LW1655F+

Class: Glycolipid biosynthesis. Proteins placed by automatic annotation (unreviewed entries).

Sub-pathway: KDO(2)-lipid A from CMP-3-deoxy-D-manno-octulosonate and lipid IV(A)
Step 4 of 4: acyl-Kdo2-lipid IVA acyltransferase (EC 2.3.1.243). Genes: lpxM (D0VEY3)
  alpha-Kdo-(2->4)-alpha-Kdo-(2->6)-(dodecanoyl)-lipid IVA (E. coli) + tetradecanoyl-[ACP] = alpha-Kdo-(2->4)-alpha-Kdo-(2->6)-lipid A (E. coli) + holo-[ACP] [RHEA:28438]
